One subsystem of AGORA2 Bacillus simplex ERR2221243, a genome-scale metabolic model of Bacillus simplex ERR2221243, version 2.01: 23 reactions and 19 genes.

reaction | equation | compartment | EC | gene rule | PMID
Carbamoyl-Phosphate Synthase (Glutamine-Hydrolysing) | 2 ATP + L-glutamine + H2O + Bicarbonate → 2 ADP + Carbamoyl phosphate + L-glutamate + 2 H+ + phosphate | cytosol | 6.3.5.5 | (ERR2221243.contigs.RAST.CDS.2241 or ERR2221243.contigs.RAST.CDS.2581) and (ERR2221243.contigs.RAST.CDS.2242 or ERR2221243.contigs.RAST.CDS.2580) | -
aspartate carbamoyltransferase | L-aspartate + Carbamoyl phosphate → N-Carbamoyl-L-aspartate + H+ + phosphate | cytosol | 2.1.3.2 | ERR2221243.contigs.RAST.CDS.2583 | -
Dihydroorotase | (S)-dihydroorotate + H2O ⇌ N-Carbamoyl-L-aspartate + H+ | cytosol | 3.5.2.3 | ERR2221243.contigs.RAST.CDS.2582 | -
CTP Synthase (Glutamine) | ATP + L-glutamine + H2O + UTP → ADP + CTP + L-glutamate + 2 H+ + phosphate | cytosol | 6.3.4.2 | ERR2221243.contigs.RAST.CDS.5190 | -
dihydoorotic acid dehydrogenase (quinone8) | (S)-dihydroorotate + Ubiquinone-8 → Orotate + Ubiquinol-8 | cytosol | 1.3.5.2 | ERR2221243.contigs.RAST.CDS.2579 and ERR2221243.contigs.RAST.CDS.2578 | -
Orotidine-5-phosphate pyrophosphate phosphoribosyltransferase | Orotate + 5-Phospho-alpha-D-ribose 1-diphosphate → Orotidine 5-phosphate + Diphosphate | cytosol | 2.4.2.10 | ERR2221243.contigs.RAST.CDS.2576 | -
Orotidine-5-Phosphate Decarboxylase | H+ + Orotidine 5-phosphate → CO2 + UMP | cytosol | 4.1.1.23 | ERR2221243.contigs.RAST.CDS.2577 | -
dihydroorotic acid (menaquinone-8) | (S)-dihydroorotate + Menaquinone 8 → Menaquinol 8 + Orotate | cytosol | 1.3.5.2 | ERR2221243.contigs.RAST.CDS.2579 and ERR2221243.contigs.RAST.CDS.2578 | -
Uridine Kinase (ATP:Uridine) | ATP + Uridine → ADP + H+ + UMP | cytosol | 2.7.1.213, 2.7.1.48 | ERR2221243.contigs.RAST.CDS.4872 | -
cytidine kinase (dCTP:Cytidine) | Cytidine + dCTP → CMP + dCDP + H+ | cytosol | 2.7.1.48 | ERR2221243.contigs.RAST.CDS.4872 | -
cytidine kinase (dUTP:Cytidine) | Cytidine + dUTP → CMP + dUDP + H+ | cytosol | 2.7.1.48 | ERR2221243.contigs.RAST.CDS.4872 | -
cytidine kinase (dATP:Cytidine) | Cytidine + dATP → CMP + dADP + H+ | cytosol | 2.7.1.48 | ERR2221243.contigs.RAST.CDS.4872 | -
cytidine kinase (dGTP:Cytidine) | Cytidine + dGTP → CMP + dGDP + H+ | cytosol | 2.7.1.48 | ERR2221243.contigs.RAST.CDS.4872 | -
cytidine kinase (dTTP:Cytidine) | Cytidine + dTTP → CMP + dTDP + H+ | cytosol | 2.7.1.48 | ERR2221243.contigs.RAST.CDS.4872 | -
uridine kinase (GTP:Uridine) | GTP + Uridine → GDP + H+ + UMP | cytosol | 2.7.1.48 | ERR2221243.contigs.RAST.CDS.4872 | -
uridine kinase (ITP:Uridine) | ITP(3-) + Uridine → H+ + IDP(3-) + UMP | cytosol | 2.7.1.48 | ERR2221243.contigs.RAST.CDS.4872 | -
uridine kinase (UTP:Uridine) | Uridine + UTP → H+ + UDP + UMP | cytosol | 2.7.1.48 | ERR2221243.contigs.RAST.CDS.4872 | -
uridine kinase (dCTP:Uridine) | dCTP + Uridine → dCDP + H+ + UMP | cytosol | 2.7.1.48 | ERR2221243.contigs.RAST.CDS.4872 | -
uridine kinase (dUTP:Uridine) | dUTP + Uridine → dUDP + H+ + UMP | cytosol | 2.7.1.48 | ERR2221243.contigs.RAST.CDS.4872 | -
uridine kinase (dATP:Uridine) | dATP + Uridine → dADP + H+ + UMP | cytosol | 2.7.1.48 | ERR2221243.contigs.RAST.CDS.4872 | -
uridine kinase (dGTP:Uridine) | dGTP + Uridine → dGDP + H+ + UMP | cytosol | 2.7.1.48 | ERR2221243.contigs.RAST.CDS.4872 | -
uridine kinase (dTTP:Uridine) | dTTP + Uridine → dTDP + H+ + UMP | cytosol | 2.7.1.48 | ERR2221243.contigs.RAST.CDS.4872 | -
yUMP synthetase | alpha-D-Ribose 5-phosphate + uracil ⇌ H2O + Pseudouridine 5-phosphate | cytosol | 4.2.1.70 | ((ERR2221243.contigs.RAST.CDS.611 or ERR2221243.contigs.RAST.CDS.2868) and ERR2221243.contigs.RAST.CDS.2466) or unknown genes and ERR2221243.contigs.RAST.CDS.3279 and (ERR2221243.contigs.RAST.CDS.1262 or ERR2221243.contigs.RAST.CDS.2586) and unknown gene and ERR2221243.contigs.RAST.CDS.4609) | -

Genes: ERR2221243.contigs.RAST.CDS.2583, ERR2221243.contigs.RAST.CDS.2241, ERR2221243.contigs.RAST.CDS.2581, ERR2221243.contigs.RAST.CDS.2242, ERR2221243.contigs.RAST.CDS.2580, ERR2221243.contigs.RAST.CDS.5190, ERR2221243.contigs.RAST.CDS.2579, ERR2221243.contigs.RAST.CDS.2578, ERR2221243.contigs.RAST.CDS.2582, ERR2221243.contigs.RAST.CDS.2577, ERR2221243.contigs.RAST.CDS.2576, ERR2221243.contigs.RAST.CDS.4872, ERR2221243.contigs.RAST.CDS.611, ERR2221243.contigs.RAST.CDS.2868, ERR2221243.contigs.RAST.CDS.2466, ERR2221243.contigs.RAST.CDS.3279, ERR2221243.contigs.RAST.CDS.1262, ERR2221243.contigs.RAST.CDS.2586, ERR2221243.contigs.RAST.CDS.4609

Subsystem: Pyrimidine synthesis